Ribosome biogenesis in eukaryotes - Pseudonaja textilis (eastern brown snake)
KEGG pathway ptex03008
Organism: Pseudonaja textilis (eastern brown snake) (Eukaryotes > Animals > Reptiles > Squamata)
The steps and any description are KEGG's general ones. This genome's genes are matched to them by orthology.
Class: Genetic Information Processing > Translation

Ribosomes are the cellular factories responsible for making proteins. In eukaryotes, ribosome biogenesis involves the production and correct assembly of four rRNAs and about 80 ribosomal proteins. It requires hundreds of factors not present in the mature particle. In the absence of these proteins, ribosome biogenesis is stalled and cell growth is terminated even under optimal growth conditions. The primary pre-rRNA transcript is assembled into the 90S pre-ribosome, which contains both 40S and 60S assembly factors. Within this complex, the pre-rRNA is cleaved. pre-60S ribosomes are subjected to several sequential processing steps in the nucleoplasm involving numerous assembly intermediates before it is exported to the cytoplasm and matured into the 60S ribosomal subunit. The pre-40S ribosome is matured to the small ribosomal subunit in the cytoplasm by cleavage.

Genes
- POP1 (113439880): ribonucleases P\/MRP protein subunit POP1 isoform X1 [K01164; EC 3.1.26.5]
- 113453603: large subunit 5.8S ribosomal RNA [K01986]
- CSNK2A2 (113445344): casein kinase II subunit alpha [K03097; EC 2.7.11.1]
- CSNK2A1 (113450114): casein kinase II subunit alpha [K03097; EC 2.7.11.1]
- 113451643: casein kinase II subunit alpha [K03097; EC 2.7.11.1]
- CSNK2B (113449097): casein kinase II subunit beta [K03115]
- EIF6 (113434493): translation initiation factor 6 [K03264]
- POP5 (113447104): LOW QUALITY PROTEIN: ribonuclease P\/MRP protein subunit POP5 [K03537; EC 3.1.26.5]
- POP4 (113444998): ribonuclease P protein subunit p29 [K03538; EC 3.1.26.5]
- RPP30 (113442790): ribonuclease P protein subunit p30 [K03539; EC 3.1.26.5]
- DROSHA (113436487): ribonuclease 3 [K03685; EC 3.1.26.3]
- GTPBP4 (113442491): nucleolar GTP-binding protein [K06943]
- RIOK1 (113445720): RIO kinase 1 [K07178; EC 2.7.11.1]
- RIOK2 (113448640): RIO kinase 2 [K07179; EC 2.7.11.1]
- NMD3 (113439794): 60S ribosomal export protein NMD3 [K07562]
- RAN (113446519): GTP-binding nuclear protein Ran [K07936]
- RCL1 (113438400): RNA 3'-terminal phosphate cyclase-like protein [K11108]
- GAR1 (113434784): H/ACA ribonucleoprotein complex subunit 1 [K11128]
- NHP2 (113454852): H/ACA ribonucleoprotein complex subunit 2 [K11129]
- NOP10 (113451190): H/ACA ribonucleoprotein complex subunit 3 [K11130]
- DKC1 (113437827): H/ACA ribonucleoprotein complex subunit 4 [K11131; EC 5.4.99.-]
- NOB1 (113448986): RNA-binding protein NOB1 [K11883]
- XRN1 (113436867): 5'-3' exoribonuclease 1 isoform X1 [K12618; EC 3.1.13.-]
- XRN2 (113436528): 5'-3' exoribonuclease 2 isoform X1 [K12619; EC 3.1.13.-]
- SNU13 (113434121): U4/U6 small nuclear ribonucleoprotein SNU13 [K12845]
- REXO2 (113441938): oligoribonuclease [K13288; EC 3.1.-.-]
- NXF1 (113446627): nuclear RNA export factor [K14284]
- NXT2 (113437884): NTF2-related export protein 1/2 [K14285]
- XPO1 (113433449): exportin-1 isoform X1 [K14290]
- NAT10 (113440540): N-acetyltransferase 10 [K14521; EC 2.3.1.-]
- RPP38 (113446472): ribonuclease P protein subunit p38 [K14523; EC 3.1.26.5]
- RPP25 (113442354): ribonuclease P protein subunit p25 [K14525; EC 3.1.26.5]
- POP7 (113454968): ribonuclease P protein subunit p20 [K14527; EC 3.1.26.5]
- RPP40 (113445738): ribonuclease P protein subunit p40 isoform X1 [K14530; EC 3.1.26.5]
- EFL1 (113442156): ribosome assembly protein 1 [K14536; EC 3.6.5.-]
- GNL2 (113437620): nuclear GTP-binding protein [K14537]
- GNL3L (113443321): nuclear GTP-binding protein [K14538]
- GNL3 (113453607): nuclear GTP-binding protein [K14538]
- LSG1 (113450934): large subunit GTPase 1 [K14539; EC 3.6.1.-]
- NOL6 (113444952): U3 small nucleolar RNA-associated protein 22 [K14544]
- RRP7A (113434263): ribosomal RNA-processing protein 7 [K14545]
- WDR43 (113433199): U3 small nucleolar RNA-associated protein 5 [K14546]
- UTP4 (113448927): U3 small nucleolar RNA-associated protein 4 [K14548]
- UTP15 (113447731): U3 small nucleolar RNA-associated protein 15 [K14549]
- HEATR1 (113439375): U3 small nucleolar RNA-associated protein 10 [K14550]
- WDR75 (113434008): NET1-associated nuclear protein 1 (U3 small nucleolar RNA-associated protein 17) [K14552]
- UTP18 (113437240): U3 small nucleolar RNA-associated protein 18 [K14553]
- WDR36 (113448965): U3 small nucleolar RNA-associated protein 21 [K14554]
- TBL3 (113438581): U3 small nucleolar RNA-associated protein 13 [K14555]
- WDR3 (113444551): U3 small nucleolar RNA-associated protein 12 [K14556]
- UTP6 (113443099): U3 small nucleolar RNA-associated protein 6 [K14557]
- PWP2 (113444783): periodic tryptophan protein 2 [K14558]
- MPHOSPH10 (113442244): U3 small nucleolar ribonucleoprotein protein MPP10 [K14559]
- IMP3 (113435110): U3 small nucleolar ribonucleoprotein protein IMP3 [K14560]
- IMP4 (113443210): U3 small nucleolar ribonucleoprotein protein IMP4 [K14561]
- FBL (113437426): rRNA 2'-O-methyltransferase fibrillarin [K14563; EC 2.1.1.-]
- 113441045: nucleolar protein 56 [K14564]
- NOP56 (113447137): nucleolar protein 56 [K14564]
- NOP58 (113433933): nucleolar protein 58 [K14565]
- FCF1 (113443492): U3 small nucleolar RNA-associated protein 24 [K14566]
- UTP14A (113437815): U3 small nucleolar RNA-associated protein 14 [K14567]
- EMG1 (113444545): rRNA small subunit pseudouridine methyltransferase Nep1 [K14568; EC 2.1.1.260]
- BMS1 (113445398): ribosome biogenesis protein BMS1 [K14569]
- REXO1 (113435260): RNA exonuclease [K14570; EC 3.1.-.-]
- REXO5 (113438752): RNA exonuclease [K14570; EC 3.1.-.-]
- NVL (113433232): ribosome biogenesis ATPase [K14571]
- MDN1 (113455388): midasin [K14572]
- RBM28 (113450646): nucleolar protein 4 [K14573]
- SBDS (113441558): ribosome maturation protein SDO1 [K14574]
- AFG2A (113434702): spermatogenesis-associated protein 5 isoform X1 [K14575]
- AK6 (113447999): adenylate kinase isoenzyme 6 [K18532; EC 2.7.4.3]
